Glycolysis in Torulaspora globosa

Class: Carbohydrate degradation. Proteins placed by automatic annotation (unreviewed entries).

Sub-pathway: D-glyceraldehyde 3-phosphate and glycerone phosphate from D-glucose
Step 1 of 4: hexokinase (EC 2.7.1.1). Genes: HG536_0D06110 (A0A7G3ZHV2), HG537_0D00190 (A0A7H9HRT7)
  a D-hexose + ATP = a D-hexose 6-phosphate + ADP + H(+) [RHEA:22740]
  D-fructose + ATP = D-fructose 6-phosphate + ADP + H(+) [RHEA:16125]
Step 2 of 4: glucose-6-phosphate isomerase (EC 5.3.1.9). Genes: pgi (HG536_0D00990, A0A7G3ZGE1), pgi (HG537_0C01000, A0A7H9HQ80)
  alpha-D-glucose 6-phosphate = beta-D-fructose 6-phosphate [RHEA:11816]
Step 3 of 4: 6-phosphofructokinase (EC 2.7.1.11). Genes: HG536_0A01070 (A0A7G3Z9V4), HG536_0A08750 (A0A7G3ZC22), HG537_0A01040 (A0A7H9HM78), HG537_0F00990 (A0A7H9HUC7)
  beta-D-fructose 6-phosphate + ATP = beta-D-fructose 1,6-bisphosphate + ADP + H(+) [RHEA:16109]
Step 4 of 4: fructose-bisphosphate aldolase (EC 4.1.2.13). Genes: HG536_0G01100 (A0A7G3ZL65), HG537_0D01710 (A0A7H9HS25)
  beta-D-fructose 1,6-bisphosphate = D-glyceraldehyde 3-phosphate + dihydroxyacetone phosphate [RHEA:14729]

Sub-pathway: D-glyceraldehyde 3-phosphate from glycerone phosphate
Step 1 of 1: triose-phosphate isomerase (EC 5.3.1.1). Genes: HG536_0C03560 (A0A7G3ZFA2), HG537_0D04450 (A0A7H9HVG9)
  D-glyceraldehyde 3-phosphate = dihydroxyacetone phosphate [RHEA:18585]

Sub-pathway: pyruvate from D-glyceraldehyde 3-phosphate
Step 1 of 5: glyceraldehyde-3-phosphate dehydrogenase (phosphorylating) (EC 1.2.1.12); glyceraldehyde-3-phosphate dehydrogenase (NAD(P)(+)) (phosphorylating) (EC 1.2.1.59). Genes: HG536_0B02230 (A0A7G3ZCX4), HG536_0D02630 (A0A7G3ZGV5), HG536_0E04850 (A0A7G3ZJ88), HG537_0B02210 (A0A7H9HNK5), HG537_0C02630 (A0A7H9HQY2), HG537_0E04900 (A0A7H9HXB1)
  D-glyceraldehyde 3-phosphate + phosphate + NAD(+) = (2R)-3-phospho-glyceroyl phosphate + NADH + H(+) [RHEA:10300]
Step 3 of 5: phosphoglycerate mutase (2,3-diphosphoglycerate-dependent) (EC 5.4.2.11); phosphoglycerate mutase (2,3-diphosphoglycerate-independent) (EC 5.4.2.12). Genes: HG536_0E03800 (A0A7G3ZIY3), HG536_0G02730 (A0A7G3ZLM6), HG537_0D03320 (A0A7H9HSN9), HG537_0E03820 (A0A7H9HW85)
  (2R)-2-phosphoglycerate = (2R)-3-phosphoglycerate [RHEA:15901]
Step 4 of 5: phosphopyruvate hydratase (EC 4.2.1.11). Genes: HG536_0A00840 (A0A7G3Z9T1), HG537_0A00810 (A0A7H9HIP9)
  (2R)-2-phosphoglycerate = phosphoenolpyruvate + H2O [RHEA:10164]
Step 5 of 5: pyruvate kinase (EC 2.7.1.40). Genes: HG536_0F04250 (A0A7G3ZKR3), HG537_0F04700 (A0A7H9HWQ5)
  pyruvate + ATP = phosphoenolpyruvate + ADP + H(+) [RHEA:18157]

Not placed at a step:
Other members. Genes: HG536_0B00500 (A0A7G3ZCF3), HG537_0B00510 (A0A7H9HQU2)
